A KEGG organism pathway
Organism: Plasmodium knowlesi (Eukaryotes > Protists > Alveolates > Apicomplexans)
Derived from the reference map by orthology, which does not show that the pathway is active here.

[Reactions]
* Palmitoyl-CoA => 3-Oxostearoyl-CoA + CO2 + CoA. Malonyl-CoA + Palmitoyl-CoA <=> 3-Oxostearoyl-CoA + CoA + CO2 (R07758, EC 2.3.1.199). Catalysed by elongation of very long chain fatty acids protein 6: PKNH_0204500 (7318588).
* 3-Oxostearoyl-CoA + NADPH + H+ => NADP+ + 3-Hydroxyoctadecanoyl-CoA. 3-Oxostearoyl-CoA + NADPH + H+ <=> 3-Hydroxyoctadecanoyl-CoA + NADP+ (R07759, EC 1.1.1.330). Catalysed by 17beta-estradiol 17-dehydrogenase / very-long-chain 3-oxoacyl-CoA reductase: PKNH_0513800 (7319369).
* 3-Hydroxyoctadecanoyl-CoA => (2E)-Octadecenoyl-CoA. 3-Hydroxyoctadecanoyl-CoA <=> (2E)-Octadecenoyl-CoA + H2O (R07760, EC 4.2.1.134). Catalysed by very-long-chain (3R)-3-hydroxyacyl-CoA dehydratase: PKNH_1268900 (7321880).
* NADPH + H+ + (2E)-Octadecenoyl-CoA => Stearoyl-CoA. (2E)-Octadecenoyl-CoA + NADPH + H+ <=> Stearoyl-CoA + NADP+ (R07761, EC 1.3.1.93). Catalysed by very-long-chain enoyl-CoA reductase: PKNH_0934100 (7320830).
* Stearoyl-CoA => Oleoyl-CoA. Stearoyl-CoA + 2 Ferrocytochrome b5 + Oxygen + 2 H+ <=> Oleoyl-CoA + 2 Ferricytochrome b5 + 2 H2O (R02222, EC 1.14.19.1). Catalysed by stearoyl-CoA desaturase (Delta-9 desaturase): PKNH_1022400 (7321315).
* Palmitoyl-CoA => Palmitoleoyl-CoA. Palmitoyl-CoA + 2 Ferrocytochrome b5 + Oxygen + 2 H+ <=> Palmitoleoyl-CoA + 2 Ferricytochrome b5 + 2 H2O (R12173, EC 1.14.19.1). Catalysed by stearoyl-CoA desaturase (Delta-9 desaturase): PKNH_1022400.

[Other genes on the map]
* PKNH_1144300 (7321656): long chain polyunsaturated fatty acid elongation enzyme, putative [K10249; EC 2.3.1.199]

The pathway described above: Biosynthesis of unsaturated fatty acids - Plasmodium knowlesi
KEGG pathway pkn01040
Class: Metabolism > Lipid metabolism

[Modules complete in this genome]
* Fatty acid elongation in endoplasmic reticulum (M00415)
